A KEGG organism pathway
Organism: Anopheles moucheti (Eukaryotes > Animals > Insects > Diptera)
Projected from a reference pathway through KEGG orthologs, so not all of it need apply to this organism.
Only part of this genome's gene assignments is listed here.

Interactions and regulation (reference wiring, genes placed by orthology):
* 128301193 [FNG] activates and inhibits N.
* N activates dx.
* N is linked to Su(H) via Notch intracellular domain.
* Su(H) binds Bx42.
* Su(H) induces expression of 128304575 [HEY].
* Delta activates N.
* Ser activates and inhibits N.
* Tace activates N.
* numb inhibits N.
* The complex of aph-1 + Psn + pen-2 + Nct activates N.
* nej/Gcn5 activates Su(H).
* dsh inhibits N.
* The complex of HDAC1 + CtBP inhibits Su(H).
* The complex of HDAC1 + gro inhibits Su(H).
* The complex of HDAC1 + 128305974 [CIR] inhibits Su(H).
* 128306597 [ATXN1] inhibits Su(H).

Genes:
* dsh (128296709): segment polarity protein dishevelled [K02353]
* N (128306371): Notch 1 [K02599]
* CtBP (128299090): C-terminal-binding protein isoform X1 [K04496; EC 1.1.1.428]
* gro (128299182): protein groucho isoform X1 [K04497]
* nej (128307169): histone lysine acetyltransferase CREBBP [K04498; EC 2.3.1.48]
* Psn (128309565): presenilin 1 [K04505; EC 3.4.23.-]
* 128301193: fringe glycosyltransferase [K05948; EC 2.4.1.222]
* Delta (128305850): delta [K06051]
* Ser (128310611): jagged-1 [K06052]
* Su(H) (128303272): recombining binding protein suppressor of hairless [K06053]
* numb (128300796): numb [K06057]
* dx (128307263): protein deltex [K06058; EC 2.3.2.27]
* Tace (128301613): ADAM 17-like protease [K06059; EC 3.4.24.86]
* Gcn5 (128298394): histone acetyltransferase KAT2A [K06062; EC 2.3.1.48]
* Bx42 (128310662): puff-specific protein Bx42 [K06063]
* 128305974: CBF1 interacting corepressor [K06066]
* HDAC1 (128305514): histone deacetylase HDAC1 [K06067; EC 3.5.1.98]
* pen-2 (128304290): presenilin enhancer 2 [K06170]
* Nct (128297058): nicastrin [K06171]
* aph-1 (128300969): gamma-secretase subunit APH-1 [K06172]
* 128304575: hairy and enhancer of split related with YRPW motif [K09091]
* 128306597: ataxin-1 [K23616]

Name of this pathway: Notch signaling pathway - Anopheles moucheti
KEGG pathway amou04330
Class: Environmental Information Processing > Signal transduction

The Notch signaling pathway is an evolutionarily conserved, intercellular signaling mechanism essential for proper embryonic development in all metazoan organisms in the Animal kingdom. The Notch proteins (Notch1-Notch4 in vertebrates) are single-pass receptors that are activated by the Delta (or Delta-like) and Jagged/Serrate families of membrane-bound ligands. They are transported to the plasma membrane as cleaved, but otherwise intact polypeptides. Interaction with ligand leads to two additional proteolytic cleavages that liberate the Notch intracellular domain (NICD) from the plasma membrane. The NICD translocates to the nucleus, where it forms a complex with the DNA binding protein CSL, displacing a histone deacetylase (HDAc)-co-repressor (CoR) complex from CSL. Components of an activation complex, such as MAML1 and histone acetyltransferases (HATs), are recruited to the NICD-CSL complex, leading to the transcriptional activation of Notch target genes.
